MapMan bin: Protein biosynthesis > ribosome biogenesis > small ribosomal subunit (SSU) > SSU proteome > component RPS24
Species: Daucus carota
Database: MapMan bin assignment (PLAZA 5.0)
Identifier: 17.1.3.1.25
Parent bin: Protein biosynthesis > ribosome biogenesis > small ribosomal subunit (SSU) > SSU proteome

Genes assigned to this bin (4):
DCAR_009899, DCAR_018425, DCAR_020107, DCAR_022519
